Pathway: RIG-I-like receptor signaling pathway - Sarcophilus harrisii (Tasmanian devil)
KEGG pathway shr04622
Organism: Sarcophilus harrisii (Tasmanian devil) (Eukaryotes > Animals > Mammals > other Metatheria)
Derived from the reference map by orthology, which does not show that the pathway is active here.
Class: Organismal Systems > Immune system

Specific families of pattern recognition receptors are responsible for detecting viral pathogens and generating innate immune responses. Non-self RNA appearing in a cell as a result of intracellular viral replication is recognized by a family of cytosolic RNA helicases termed RIG-I-like receptors (RLRs). The RLR proteins include RIG-I, MDA5, and LGP2 and are expressed in both immune and nonimmune cells. Upon recognition of viral nucleic acids, RLRs recruit specific intracellular adaptor proteins to initiate signaling pathways that lead to the synthesis of type I interferon and other inflammatory cytokines, which are important for eliminating viruses.

## Interactions and regulation (reference wiring, genes placed by orthology)
- Key: -> activation, -| inhibition, => induced expression, =| repressed expression, --- binding, -+- dissociation, ..> indirect effect, -/- lost interaction, ... state change.
- the complex of ATG5 + ATG12 --- MAVS
- MAVS --- TRAF3; TRADD; TRAF2; TRAF6
- TRADD --- TRAF3; TANK; the complex of FADD + RIPK1
- TRAF3 --- TANK
- TRAF2 -> MAP3K7
- MAP3K7 -> NFKB1/RELA; MAPK14 group (MAPK14, MAPK13, MAPK12, MAPK11) (indirect effect)
- NFKB1/RELA => 100914703 [IFNA] group (100914703 [IFNA], 100914965 [IFNA], 100920968 [IFNA], 116420987 [IFNA], 116420989 [IFNA]); 100914443 [IFNB]; CXCL8; TNF; IL12A/IL12B; CXCL10/105750853 [CXCL10]
- TRAF6 -> MAP3K1
- MAP3K1 -> NFKB1/RELA; MAPK9/MAPK10/MAPK8; MAPK14 group (indirect effect)
- STING1 --- MAVS
- SIKE1 -| IKBKE
- DDX3X --- TBK1
- PIN1 --- 100933650 [IRF3]
- 100933650 [IRF3] => 100914703 [IFNA] group; 100914443 [IFNB]
- ADAR -| RNA
- DHX58 -> IFIH1
- IFIH1 -> MAVS
- TKFC -| IFIH1
- RNF125 -| IFIH1 (ubiquitination)
- ZNFX1 -> MAVS
- NLRX1 -| MAVS
- OTUD5 -| TRAF3
- the complex of TANK + AZI2 + TBKBP1 -> IKBKG
- the complex of IKBKE + TBK1 + IKBKG -> 100933650 [IRF3] (phosphorylation)
- FADD -> the complex of CASP8 + CASP10
- the complex of CASP8 + CASP10 -> the complex of CHUK + IKBKB + IKBKG (indirect effect)
- IKBKB phosphorylates NFKBIA
- NFKBIA -+- NFKB1/RELA

## Genes
- MAP3K1 (100913571): mitogen-activated protein kinase kinase kinase 1 isoform X2 [K04416; EC 2.7.11.25]
- CHUK (100913624): inhibitor of nuclear factor kappa-B kinase subunit alpha isoform X1 [K04467; EC 2.7.11.10]
- RIPK1 (100914177): receptor-interacting serine/threonine-protein kinase 1 isoform X1 [K02861; EC 2.7.11.1]
- IL12A (100914201): interleukin-12 subunit alpha [K05406]
- 100914443: interferon beta [K05415]
- 100914703: interferon tau-2-like [K05414]
- 100914965: interferon tau-like [K05414]
- IFIH1 (100915060): interferon-induced helicase C domain-containing protein 1 [K12647; EC 5.6.2.6]
- TBK1 (100915362): serine/threonine-protein kinase TBK1 isoform X1 [K05410; EC 2.7.11.10]
- NFKB1 (100917619): nuclear factor NF-kappa-B p105 subunit isoform X1 [K02580]
- NFKBIA (100919027): LOW QUALITY PROTEIN: NF-kappa-B inhibitor alpha [K04734]
- RNF125 (100919305): E3 ubiquitin-protein ligase RNF125 [K12170; EC 2.3.2.27]
- OTUD5 (100919370): OTU domain-containing protein 5 isoform X1 [K12655; EC 3.4.19.12]
- DHX58 (100920564): probable ATP-dependent RNA helicase DHX58 isoform X1 [K12649; EC 5.6.2.6]
- 100920968: interferon tau-2-like [K05414]
- MAP3K7 (100920997): mitogen-activated protein kinase kinase kinase 7 isoform X1 [K04427; EC 2.7.11.25]
- NLRX1 (100921418): NLR family member X1 [K12653]
- TNF (100921875): tumor necrosis factor [K03156]
- CXCL10 (100922240): C-X-C motif chemokine 10 [K12671]
- TRAF6 (100922331): TNF receptor-associated factor 6 [K03175; EC 2.3.2.27]
- ZNFX1 (100922861): NFX1-type zinc finger-containing protein 1 [K27391]
- ATG12 (100923575): ubiquitin-like protein ATG12 [K08336]
- MAPK9 (100924267): mitogen-activated protein kinase 9 isoform X1 [K04440; EC 2.7.11.24]
- MAPK14 (100925013): mitogen-activated protein kinase 14 isoform X2 [K04441; EC 2.7.11.24]
- MAPK13 (100925447): mitogen-activated protein kinase 13 [K04441; EC 2.7.11.24]
- FADD (100925732): FAS-associated death domain protein [K02373]
- ADAR (100925968): double-stranded RNA-specific adenosine deaminase isoform X2 [K12968; EC 3.5.4.37]
- TRAF3 (100926344): TNF receptor-associated factor 3 isoform X1 [K03174]
- IKBKG (100926701): NF-kappa-B essential modulator isoform X3 [K07210]
- MAVS (100926796): mitochondrial antiviral-signaling protein [K12648]
- MAPK10 (100928480): mitogen-activated protein kinase 10 isoform X1 [K04440; EC 2.7.11.24]
- TRIM25 (100928651): E3 ubiquitin/ISG15 ligase TRIM25 [K10652; EC 2.3.2.27]
- MAPK12 (100928729): mitogen-activated protein kinase 12 isoform X1 [K04441; EC 2.7.11.24]
- IKBKB (100928932): inhibitor of nuclear factor kappa-B kinase subunit beta isoform X1 [K07209; EC 2.7.11.10]
- MAPK11 (100928990): LOW QUALITY PROTEIN: mitogen-activated protein kinase 11 [K04441; EC 2.7.11.24]
- PIN1 (100929124): peptidyl-prolyl cis-trans isomerase NIMA-interacting 1 [K09578; EC 5.2.1.8]
- SIKE1 (100929244): suppressor of IKBKE 1 isoform X2 [K12656]
- AZI2 (100929855): 5-azacytidine-induced protein 2 isoform X1 [K12651]
- 100930100: E3 ubiquitin/ISG15 ligase TRIM25-like [K10652; EC 2.3.2.27]
- CASP10 (100930260): caspase-10 [K04400; EC 3.4.22.63]
- MAPK8 (100930815): mitogen-activated protein kinase 8 isoform X1 [K04440; EC 2.7.11.24]
- CYLD (100931361): ubiquitin carboxyl-terminal hydrolase CYLD isoform X1 [K08601; EC 3.4.19.12]
- CASP8 (100931580): caspase-8 [K04398; EC 3.4.22.61]
- STING1 (100932153): stimulator of interferon genes protein [K12654]
- RELA (100932473): transcription factor p65 [K04735]
- IL12B (100932486): interleukin-12 subunit beta [K05425]
- TKFC (100932911): triokinase/FMN cyclase isoform X1 [K00863; EC 2.7.1.28, 2.7.1.29, 4.6.1.15]
- TBKBP1 (100932962): TANK-binding kinase 1-binding protein 1 isoform X1 [K12652]
- DDX3X (100933296): ATP-dependent RNA helicase DDX3X isoform X3 [K11594; EC 5.6.2.7]
- TANK (100933472): TRAF family member-associated NF-kappa-B activator isoform X1 [K12650]
- CXCL8 (100933600): interleukin-8 [K10030]
- 100933650: interferon regulatory factor 3 [K05411]
- ATG5 (100934445): autophagy protein 5 isoform X1 [K08339]
- TRAF2 (100934749): TNF receptor-associated factor 2 isoform X1 [K03173; EC 2.3.2.27]
- IKBKE (100934784): inhibitor of nuclear factor kappa-B kinase subunit epsilon isoform X1 [K07211; EC 2.7.11.10]
- 105750853: C-X-C motif chemokine 10-like [K12671]
- 116420987: interferon omega-1-like [K05414]
- 116420989: interferon omega-1-like [K05414]
- TRADD (116421331): tumor necrosis factor receptor type 1-associated DEATH domain protein [K03171]

## Compounds on the reference map, across all species
RNA

## Related pathways
- MAPK signaling pathway; Ubiquitin mediated proteolysis; Apoptosis; JAK-STAT signaling pathway
